Organism: Ananas comosus
Source: MapMan bin assignment (PLAZA 5.0)

Genes assigned to this bin (2):
- Aco013503
- Aco029779

MapMan bin: Protein biosynthesis > translation initiation > Pre-Initiation Complex (PIC) module > eIF2 Met-tRNA binding factor activity > eIF2-regulatory factor (eIF5C)
Identifier: 17.4.1.2.4
Parent bin: Protein biosynthesis > translation initiation > Pre-Initiation Complex (PIC) module > eIF2 Met-tRNA binding factor activity
